# RNA processing > organelle machinery > RNA modification > C-to-U RNA editing > PPR-type RNA editing factor activities > RNA editing factor (DYW2)

Organism: Beta vulgaris subsp. vulgaris
Source: MapMan bin assignment (MapMan store resource 534)

Genes assigned to this bin (2):
- bv2_026760_czkr
- bv7_158630_edok

Identifier: 16.6.2.2.4.18
Parent bin: RNA processing > organelle machinery > RNA modification > C-to-U RNA editing > PPR-type RNA editing factor activities
